Organism: Durio zibethinus
Source: MapMan bin assignment (PLAZA 5.0)

Genes assigned to this bin (1):
- Duzib132G0694

MapMan bin: Protein translocation > mitochondrion > outer mitochondrion membrane TOM translocation system > component OM64
Identifier: 23.2.1.7
Parent bin: Protein translocation > mitochondrion > outer mitochondrion membrane TOM translocation system
